Organism: Streptomyces kaniharaensis. Proteins placed by automatic annotation (unreviewed entries).

Sub-pathway: FAD from FMN
Step 1 of 1: FAD synthase (EC 2.7.7.2); riboflavin kinase (EC 2.7.1.26). Genes: F7Q99_08280 (A0A6N7KNZ3)
  FMN + ATP + H(+) = FAD + diphosphate [RHEA:17237]
  riboflavin + ATP = FMN + ADP + H(+) [RHEA:14357]

Pathway: FAD biosynthesis (cofactor biosynthesis) in Streptomyces kaniharaensis.
